A KEGG organism pathway
Organism: Solitalea lacus (Prokaryotes > Bacteria > Bacteroidota > Solitalea)
Projected from a reference pathway through KEGG orthologs, so not all of it need apply to this organism.

[Genes]
  secY (L2B55_16395): preprotein translocase subunit SecY [K03076]
  secE (L2B55_06120): preprotein translocase subunit SecE [K03073]
  secG (L2B55_02495): preprotein translocase subunit SecG [K03075]
  secDF (L2B55_12805): protein translocase subunit SecDF [K12257]
  yajC (L2B55_12930): preprotein translocase subunit YajC [K03210]
  yidC (L2B55_09545): membrane protein insertase YidC [K03217]
  secA (L2B55_03185): preprotein translocase subunit SecA [K03070; EC 7.4.2.8]
  ffh (L2B55_01485): signal recognition particle protein [K03106; EC 3.6.5.4]
  ffs (L2B55_12245): signal recognition particle sRNA small type [K01983]
  ftsY (L2B55_15790): signal recognition particle-docking protein FtsY [K03110]
  L2B55_03720: twin-arginine translocase TatA/TatE family subunit [K03116]
  tatC (L2B55_17395): twin-arginine translocase subunit TatC [K03118]
  lepB (L2B55_02665): signal peptidase I [K03100; EC 3.4.21.89]
  lepB (L2B55_15845): signal peptidase I [K03100; EC 3.4.21.89]
  L2B55_17730: lipoprotein signal peptidase [K03101; EC 3.4.23.36]

The pathway described above: Protein export - Solitalea lacus
KEGG pathway slas03060
Class: Genetic Information Processing > Folding, sorting and degradation
